One subsystem of EMBL GEMs Mycobacterium moriokaense CIP105393, a genome-scale metabolic model of Mycobacterium moriokaense CIP105393: 100 reactions and 60 genes.
The model file names no subsystems; reactions are grouped by the subsystem or pathway that their identifiers have in BiGG, VMH, KEGG or MetaCyc, so a group may be only a fragment of its pathway.

reaction | equation | compartment | EC | gene rule | PMID
1,2 diacylglycerol transport via flipping (periplasm to cytoplasm, n-C14:0) | 1,2-Diacyl-sn-glycerol (ditetradecanoyl, n-C14:0) [periplasm] → 1,2-Diacyl-sn-glycerol (ditetradecanoyl, n-C14:0) [cytosol] | several | - | - | -
1,2 diacylglycerol transport via flipping (periplasm to cytoplasm, n-C16:0) | 1,2-Diacyl-sn-glycerol (dihexadecanoyl, n-C16:0) [periplasm] → 1,2-Diacyl-sn-glycerol (dihexadecanoyl, n-C16:0) [cytosol] | several | - | - | -
1,2 diacylglycerol transport via flipping (periplasm to cytoplasm, n-C18:1) | 1,2-Diacyl-sn-glycerol (dioctadec-11-enoyl, n-C18:1) [periplasm] → 1,2-Diacyl-sn-glycerol (dioctadec-11-enoyl, n-C18:1) [cytosol] | several | - | - | -
2-Acyl-sn-glycero-3-phosphoethanolamine (n-C12:0) transporter via facilitated diffusion (periplasm) | 2-Acyl-sn-glycero-3-phosphoethanolamine (n-C12:0) [periplasm] → 2-Acyl-sn-glycero-3-phosphoethanolamine (n-C12:0) [cytosol] | several | - | - | -
2-Acyl-sn-glycero-3-phosphoethanolamine (n-C14:0) transporter via facilitated diffusion (periplasm) | 2-Acyl-sn-glycero-3-phosphoethanolamine (n-C14:0) [periplasm] → 2-Acyl-sn-glycero-3-phosphoethanolamine (n-C14:0) [cytosol] | several | - | - | -
2-Acyl-sn-glycero-3-phosphoethanolamine (n-C14:1) transporter via facilitated diffusion (periplasm) | 2-Acyl-sn-glycero-3-phosphoethanolamine (n-C14:1) [periplasm] → 2-Acyl-sn-glycero-3-phosphoethanolamine (n-C14:1) [cytosol] | several | - | - | -
2-Acyl-sn-glycero-3-phosphoethanolamine (n-C16:0) transporter via facilitated diffusion (periplasm) | 2-Acyl-sn-glycero-3-phosphoethanolamine (n-C16:0) [periplasm] → 2-Acyl-sn-glycero-3-phosphoethanolamine (n-C16:0) [cytosol] | several | - | - | -
2-Acyl-sn-glycero-3-phosphoethanolamine (n-C16:1) transporter via facilitated diffusion (periplasm) | 2-Acyl-sn-glycero-3-phosphoethanolamine (n-C16:1) [periplasm] → 2-Acyl-sn-glycero-3-phosphoethanolamine (n-C16:1) [cytosol] | several | - | - | -
2-Acyl-sn-glycero-3-phosphoethanolamine (n-C18:0) transporter via facilitated diffusion (periplasm) | 2-Acyl-sn-glycero-3-phosphoethanolamine (n-C18:0) [periplasm] → 2-Acyl-sn-glycero-3-phosphoethanolamine (n-C18:0) [cytosol] | several | - | - | -
2-Acyl-sn-glycero-3-phosphoethanolamine (n-C18:1) transporter via facilitated diffusion (periplasm) | 2-Acyl-sn-glycero-3-phosphoethanolamine (n-C18:1) [periplasm] → 2-Acyl-sn-glycero-3-phosphoethanolamine (n-C18:1) [cytosol] | several | - | - | -
2-Acyl-sn-glycero-3-phosphoglycerol (n-C12:0) transporter via facilitated diffusion (periplasm) | 2-Acyl-sn-glycero-3-phosphoglycerol (n-C12:0) [periplasm] → 2-Acyl-sn-glycero-3-phosphoglycerol (n-C12:0) [cytosol] | several | - | - | -
2-Acyl-sn-glycero-3-phosphoglycerol (n-C16:0) transporter via facilitated diffusion (periplasm) | 2-Acyl-sn-glycero-3-phosphoglycerol (n-C16:0) [periplasm] → 2-Acyl-sn-glycero-3-phosphoglycerol (n-C16:0) [cytosol] | several | - | - | -
2-Acyl-sn-glycero-3-phosphoglycerol (n-C18:0) transporter via facilitated diffusion (periplasm) | 2-Acyl-sn-glycero-3-phosphoglycerol (n-C18:0) [periplasm] → 2-Acyl-sn-glycero-3-phosphoglycerol (n-C18:0) [cytosol] | several | - | - | -
2DHGLCNkt tpp | H+ [periplasm] + 2-Dehydro-D-gluconate [periplasm] → H+ [cytosol] + 2-Dehydro-D-gluconate [cytosol] | several | - | - | -
3,4DHBZ1t LPAREN pp RPAREN | H+ [periplasm] + 3,4-Dihydroxybenzoate [periplasm] ⇌ H+ [cytosol] + 3,4-Dihydroxybenzoate [cytosol] | several | - | WP_083150895.1 | -
H+/Isovalerate symport (periplasm) | H+ [periplasm] + 3-Methylbutanoic acid [periplasm] → H+ [cytosol] + 3-Methylbutanoic acid [cytosol] | several | - | WP_083152410.1 | -
Na+/Isovalerate symport (periplasm) | Sodium [periplasm] + 3-Methylbutanoic acid [periplasm] → Sodium [cytosol] + 3-Methylbutanoic acid [cytosol] | several | - | WP_083152410.1 | -
3OXOADPt LPAREN pp RPAREN | H+ [periplasm] + 3-Oxoadipate [periplasm] ⇌ H+ [cytosol] + 3-Oxoadipate [cytosol] | several | - | WP_083156896.1 | -
4 hydroxyphenylacetate transport in via proton symport periplasm | H+ [periplasm] + 4-Hydroxyphenylacetate [periplasm] → H+ [cytosol] + 4-Hydroxyphenylacetate [cytosol] | several | - | WP_083150193.1 or WP_083152589.1 | -
Acetate reversible transport via proton symport (periplasm) | Acetate [periplasm] + H+ [periplasm] ⇌ Acetate [cytosol] + H+ [cytosol] | several | - | WP_083152410.1 | -
Na+/Acetate symport (periplasm) | Acetate [periplasm] + Sodium [periplasm] ⇌ Acetate [cytosol] + Sodium [cytosol] | several | - | WP_083152410.1 or WP_083152493.1 | -
2-oxoglutarate reversible transport via symport (periplasm) | 2-Oxoglutarate [periplasm] + H+ [periplasm] ⇌ 2-Oxoglutarate [cytosol] + H+ [cytosol] | several | - | WP_083156896.1 | -
Butanesulfonate transport via ABC system (periplasm) | ATP [cytosol] + H2O [cytosol] + Butanesulfonate [periplasm] → ADP [cytosol] + Butanesulfonate [cytosol] + H+ [cytosol] + Phosphate [cytosol] | several | - | (WP_083150058.1 and WP_083150059.1 and WP_083150060.1) or (WP_083150058.1 and WP_083150059.1 and WP_083152190.1) or (WP_083150059.1 and WP_083152190.1 and WP_083152193.1) | -
Butyrate transport via proton symport, reversible (periplasm) | Butyrate (n-C4:0) [periplasm] + H+ [periplasm] ⇌ Butyrate (n-C4:0) [cytosol] + H+ [cytosol] | several | - | WP_083152410.1 | -
Butyrate transport via sodium symport (periplasm) | Butyrate (n-C4:0) [periplasm] + Sodium [periplasm] → Butyrate (n-C4:0) [cytosol] + Sodium [cytosol] | several | - | WP_083152410.1 | -
Calcium transport via ABC system (periplasm) | ATP [cytosol] + H2O [cytosol] + Calcium [periplasm] → ADP [cytosol] + Calcium [cytosol] + H+ [cytosol] + Phosphate [cytosol] | several | 3.6.3.8 | WP_083149127.1 | -
Choline transport via ABC system (periplasm) | ATP [cytosol] + H2O [cytosol] + Choline [periplasm] → ADP [cytosol] + Choline [cytosol] + H+ [cytosol] + Phosphate [cytosol] | several | - | WP_083151268.1 and WP_083151271.1 and WP_083151277.1 | -
L-carnitine transport via ABC system (periplasm) | ATP [cytosol] + H2O [cytosol] + L-Carnitine [periplasm] → ADP [cytosol] + L-Carnitine [cytosol] + H+ [cytosol] + Phosphate [cytosol] | several | - | WP_083151268.1 and WP_083151271.1 and WP_083151277.1 | -
L-carnitine outward transport (H+ antiport) | L-Carnitine [periplasm] + H+ [periplasm] ⇌ L-Carnitine [cytosol] + H+ [cytosol] | several | - | WP_083154538.1 | -
D-carnitine outward transport (H+ antiport) | D-Carnitine [periplasm] + H+ [periplasm] ⇌ D-Carnitine [cytosol] + H+ [cytosol] | several | - | WP_083154538.1 | -
Crotonobetaine transport via ABC system (periplasm) | ATP [cytosol] + H2O [cytosol] + Crotonobetaine [periplasm] → ADP [cytosol] + Crotonobetaine [cytosol] + H+ [cytosol] + Phosphate [cytosol] | several | - | - | -
Cronobetaine outward transport (H+ antiport) | Crotonobetaine [periplasm] + H+ [periplasm] ⇌ Crotonobetaine [cytosol] + H+ [cytosol] | several | - | WP_083154538.1 | -
D-alanine transport in via proton symport (periplasm) | D-Alanine [periplasm] + H+ [periplasm] → D-Alanine [cytosol] + H+ [cytosol] | several | - | - | -
D-lactate transport via proton symport (periplasm) | H+ [periplasm] + D-Lactate [periplasm] ⇌ H+ [cytosol] + D-Lactate [cytosol] | several | - | WP_083152162.1 | -
Ethanesulfonate transport via ABC system (periplasm) | ATP [cytosol] + H2O [cytosol] + Ethanesulfonate [periplasm] → ADP [cytosol] + Ethanesulfonate [cytosol] + H+ [cytosol] + Phosphate [cytosol] | several | - | (WP_083150058.1 and WP_083150059.1 and WP_083152190.1) or (WP_083151313.1 and WP_083151316.1 and WP_083151525.1) | -
Fatty-acid--CoA ligase (butanoate transport via vectoral Co-A coupling) | ATP [cytosol] + Coenzyme A [cytosol] + Butyrate (n-C4:0) [periplasm] + H+ [periplasm] → AMP [cytosol] + Butanoyl-CoA [cytosol] + H+ [cytosol] + Diphosphate [cytosol] | several | - | WP_083149960.1 | -
Fatty-acid--CoA ligase (isovalerate transport via vectoral Co-A coupling) | ATP [cytosol] + Coenzyme A [cytosol] + H+ [periplasm] + 3-Methylbutanoic acid [periplasm] → AMP [cytosol] + H+ [cytosol] + Diphosphate [cytosol] + Isovaleryl-CoA [cytosol] | several | - | WP_083149960.1 | -
Iron (III) transport via ABC system (GTP) (periplasm) | GTP [cytosol] + H2O [cytosol] + Fe3+ [periplasm] → Fe3+ [cytosol] + GDP [cytosol] + H+ [cytosol] + Phosphate [cytosol] | several | - | WP_083155492.1 | -
Enterochelin transport2 via ABC system periplasm | ATP [cytosol] + Enterochelin [cytosol] + H2O [cytosol] → ADP [cytosol] + H+ [cytosol] + Phosphate [cytosol] + Enterochelin [periplasm] | several | - | WP_083149142.1 | -
Enterochelin transport (secretion) | Enterochelin [cytosol] + H+ [periplasm] → H+ [cytosol] + Enterochelin [periplasm] | several | - | WP_083149153.1 | -
D-gluconate transport via proton symport, reversible (periplasm) | D-Gluconate [periplasm] + H+ [periplasm] ⇌ D-Gluconate [cytosol] + H+ [cytosol] | several | - | WP_083151354.1 | -
D-glucose transport in via proton symport (periplasm) | D-Glucose [periplasm] + H+ [periplasm] → D-Glucose [cytosol] + H+ [cytosol] | several | - | WP_083151139.1 | -
Glycine betaine transport via ABC system (periplasm) | ATP [cytosol] + H2O [cytosol] + Glycine betaine [periplasm] → ADP [cytosol] + Glycine betaine [cytosol] + H+ [cytosol] + Phosphate [cytosol] | several | - | WP_083151268.1 and WP_083151271.1 and WP_083151277.1 | -
Glycine betaine transport via proton symport (periplasm) | Glycine betaine [periplasm] + H+ [periplasm] → Glycine betaine [cytosol] + H+ [cytosol] | several | - | WP_083154538.1 | -
Glycerol-3-phosphate : phosphate antiporter (periplasm) | Phosphate [cytosol] + Glycerol 3-phosphate [periplasm] → Glycerol 3-phosphate [cytosol] + Phosphate [periplasm] | several | - | - | -
Glycolate transport via proton symport, reversible (periplasm) | Glycolate [periplasm] + H+ [periplasm] ⇌ Glycolate [cytosol] + H+ [cytosol] | several | - | WP_083152162.1 | -
Glycolate transport via sodium symport (periplasm) | Glycolate [periplasm] + Sodium [periplasm] → Glycolate [cytosol] + Sodium [cytosol] | several | - | WP_083152493.1 | -
Glycerol transport via channel (periplasm) | Glycerol [cytosol] ⇌ Glycerol [periplasm] | several | - | none (spontaneous) | -
H2O transport via diffusion (periplasm) | H2O [periplasm] ⇌ H2O [cytosol] | several | - | WP_083151122.1 (can also be spontaneous) | -
Hydrogen transport diffusion (periplasm) | H2 [periplasm] ⇌ H2 [cytosol] | several | - | none (spontaneous) | -
Hexanoate transport via proton symport, reversible (periplasm) | H+ [periplasm] + Hexanoate (n-C6:0) [periplasm] ⇌ H+ [cytosol] + Hexanoate (n-C6:0) [cytosol] | several | - | - | -
L-histidine transport via ABC system (periplasm) | ATP [cytosol] + H2O [cytosol] + L-Histidine [periplasm] → ADP [cytosol] + H+ [cytosol] + L-Histidine [cytosol] + Phosphate [cytosol] | several | 3.6.3.21 | WP_083152880.1 and WP_083157026.1 | -
Isethionate transport via ABC system (periplasm) | ATP [cytosol] + H2O [cytosol] + Isethionic acid [periplasm] → ADP [cytosol] + H+ [cytosol] + Isethionic acid [cytosol] + Phosphate [cytosol] | several | - | (WP_083150058.1 and WP_083150059.1 and WP_083150060.1) or (WP_083150058.1 and WP_083150059.1 and WP_083152190.1) or (WP_083150059.1 and WP_083152190.1 and WP_083152193.1) or (WP_083151313.1 and WP_083151316.1 and WP_083151525.1) | -
L-lactate reversible transport via proton symport (periplasm) | H+ [periplasm] + L-Lactate [periplasm] ⇌ H+ [cytosol] + L-Lactate [cytosol] | several | - | WP_083152162.1 | -
Manganese (Mn+2) transport in via proton symport (periplasm) | H+ [periplasm] + Mn2+ [periplasm] → H+ [cytosol] + Mn2+ [cytosol] | several | - | WP_083149210.1 | -
Phosphatidate transport via ABC system (n-C12:0, periplasm) | ATP [cytosol] + H2O [cytosol] + 1,2-didodecanoyl-sn-glycerol 3-phosphate [cytosol] → ADP [cytosol] + H+ [cytosol] + Phosphate [cytosol] + 1,2-didodecanoyl-sn-glycerol 3-phosphate [periplasm] | several | - | WP_083149142.1 or WP_083149143.1 or WP_083152112.1 | -
Phosphatidate transport via ABC system (n-C14:0, periplasm) | ATP [cytosol] + H2O [cytosol] + 1,2-ditetradecanoyl-sn-glycerol 3-phosphate [cytosol] → ADP [cytosol] + H+ [cytosol] + Phosphate [cytosol] + 1,2-ditetradecanoyl-sn-glycerol 3-phosphate [periplasm] | several | - | WP_083149142.1 or WP_083149143.1 or WP_083152112.1 | -
Phosphatidate transport via ABC system (n-C18:1, periplasm) | ATP [cytosol] + H2O [cytosol] + 1,2-dioctadec-11-enoyl-sn-glycerol 3-phosphate [cytosol] → ADP [cytosol] + H+ [cytosol] + Phosphate [cytosol] + 1,2-dioctadec-11-enoyl-sn-glycerol 3-phosphate [periplasm] | several | - | WP_083149142.1 or WP_083149143.1 or WP_083152112.1 | -
Phenylacetic acid transport via sodium symport MSF | Sodium [periplasm] + Phenylacetic acid [periplasm] ⇌ Sodium [cytosol] + Phenylacetic acid [cytosol] | several | - | - | -
Phosphatidylethanolamine transport via ABC system (n-C12:0, periplasm) | ATP [cytosol] + H2O [cytosol] + Phosphatidylethanolamine (didodecanoyl, n-C12:0) [cytosol] → ADP [cytosol] + H+ [cytosol] + Phosphate [cytosol] + Phosphatidylethanolamine (didodecanoyl, n-C12:0) [periplasm] | several | - | WP_083149142.1 or WP_083149143.1 or WP_083152112.1 | -
Phosphatidylethanolamine transport via ABC system (n-C14:0, periplasm) | ATP [cytosol] + H2O [cytosol] + Phosphatidylethanolamine (ditetradecanoyl, n-C14:0) [cytosol] → ADP [cytosol] + H+ [cytosol] + Phosphate [cytosol] + Phosphatidylethanolamine (ditetradecanoyl, n-C14:0) [periplasm] | several | - | WP_083149142.1 or WP_083149143.1 or WP_083152112.1 | -
Phosphatidylethanolamine transport via ABC system (n-C14:1, periplasm) | ATP [cytosol] + H2O [cytosol] + Phosphatidylethanolamine (ditetradec-7-enoyl, n-C14:1) [cytosol] → ADP [cytosol] + H+ [cytosol] + Phosphate [cytosol] + Phosphatidylethanolamine (ditetradec-7-enoyl, n-C14:1) [periplasm] | several | - | WP_083149142.1 or WP_083149143.1 or WP_083152112.1 | -
Phosphatidylethanolamine transport via ABC system (n-C16:0, periplasm) | ATP [cytosol] + H2O [cytosol] + Phosphatidylethanolamine (dihexadecanoyl, n-C16:0) [cytosol] → ADP [cytosol] + H+ [cytosol] + Phosphate [cytosol] + Phosphatidylethanolamine (dihexadecanoyl, n-C16:0) [periplasm] | several | - | WP_083149142.1 or WP_083149143.1 or WP_083152112.1 | -
Phosphatidylethanolamine transport via ABC system (n-C16:1, periplasm) | ATP [cytosol] + H2O [cytosol] + Phosphatidylethanolamine (dihexadec-9enoyl, n-C16:1) [cytosol] → ADP [cytosol] + H+ [cytosol] + Phosphate [cytosol] + Phosphatidylethanolamine (dihexadec-9enoyl, n-C16:1) [periplasm] | several | - | WP_083149142.1 or WP_083149143.1 or WP_083152112.1 | -
Phosphatidylethanolamine transport via ABC system (n-C18:0, periplasm) | ATP [cytosol] + H2O [cytosol] + Phosphatidylethanolamine (dioctadecanoyl, n-C18:0) [cytosol] → ADP [cytosol] + H+ [cytosol] + Phosphate [cytosol] + Phosphatidylethanolamine (dioctadecanoyl, n-C18:0) [periplasm] | several | - | WP_083149142.1 or WP_083149143.1 or WP_083152112.1 | -
Phosphatidylethanolamine transport via ABC system (n-C18:1, periplasm) | ATP [cytosol] + H2O [cytosol] + Phosphatidylethanolamine (dioctadec-11-enoyl, n-C18:1) [cytosol] → ADP [cytosol] + H+ [cytosol] + Phosphate [cytosol] + Phosphatidylethanolamine (dioctadec-11-enoyl, n-C18:1) [periplasm] | several | - | WP_083149142.1 or WP_083149143.1 or WP_083152112.1 | -
Phosphatidylglycerol transport via ABC system (n-C12:0, periplasm) | ATP [cytosol] + H2O [cytosol] + Phosphatidylglycerol (didodecanoyl, n-C12:0) [cytosol] → ADP [cytosol] + H+ [cytosol] + Phosphate [cytosol] + Phosphatidylglycerol (didodecanoyl, n-C12:0) [periplasm] | several | - | WP_083149142.1 or WP_083149143.1 or WP_083152112.1 | -
Phosphatidylglycerol transport via ABC system (n-C14:0, periplasm) | ATP [cytosol] + H2O [cytosol] + Phosphatidylglycerol (ditetradecanoyl, n-C14:0) [cytosol] → ADP [cytosol] + H+ [cytosol] + Phosphate [cytosol] + Phosphatidylglycerol (ditetradecanoyl, n-C14:0) [periplasm] | several | - | WP_083149142.1 or WP_083149143.1 or WP_083152112.1 | -
Phosphatidylglycerol transport via ABC system (n-C16:0, periplasm) | ATP [cytosol] + H2O [cytosol] + Phosphatidylglycerol (dihexadecanoyl, n-C16:0) [cytosol] → ADP [cytosol] + H+ [cytosol] + Phosphate [cytosol] + Phosphatidylglycerol (dihexadecanoyl, n-C16:0) [periplasm] | several | - | WP_083149142.1 or WP_083149143.1 or WP_083152112.1 | -
Phosphatidylglycerol transport via ABC system (n-C18:0, periplasm) | ATP [cytosol] + H2O [cytosol] + Phosphatidylglycerol (dioctadecanoyl, n-C18:0) [cytosol] → ADP [cytosol] + H+ [cytosol] + Phosphate [cytosol] + Phosphatidylglycerol (dioctadecanoyl, n-C18:0) [periplasm] | several | - | WP_083149142.1 or WP_083149143.1 or WP_083152112.1 | -
Phosphatidylglycerol transport via ABC system (n-C18:1, periplasm) | ATP [cytosol] + H2O [cytosol] + Phosphatidylglycerol (dioctadec-11-enoyl, n-C18:1) [cytosol] → ADP [cytosol] + H+ [cytosol] + Phosphate [cytosol] + Phosphatidylglycerol (dioctadec-11-enoyl, n-C18:1) [periplasm] | several | - | WP_083149142.1 or WP_083149143.1 or WP_083152112.1 | -
Phosphatidylglycerophosphate transport via ABC system (n-C16:0, periplasm) | ATP [cytosol] + H2O [cytosol] + Phosphatidylglycerophosphate (dihexadecanoyl, n-C16:0) [cytosol] → ADP [cytosol] + H+ [cytosol] + Phosphate [cytosol] + Phosphatidylglycerophosphate (dihexadecanoyl, n-C16:0) [periplasm] | several | - | WP_083149142.1 or WP_083149143.1 or WP_083152112.1 | -
Protoheme transport via ABC system (periplasm) | ATP [cytosol] + H2O [cytosol] + Protoheme [cytosol] → ADP [cytosol] + H+ [cytosol] + Phosphate [cytosol] + Protoheme [periplasm] | several | 3.6.3.41 | - | -
H+/Propionate symporter (periplasm) | H+ [periplasm] + Propionate (n-C3:0) [periplasm] → H+ [cytosol] + Propionate (n-C3:0) [cytosol] | several | - | WP_083152410.1 | -
Na+/Propionate symporter (periplasm) | Sodium [periplasm] + Propionate (n-C3:0) [periplasm] → Sodium [cytosol] + Propionate (n-C3:0) [cytosol] | several | - | WP_083152410.1 | -
L-proline transport via ABC system (periplasm) | ATP [cytosol] + H2O [cytosol] + L-Proline [periplasm] → ADP [cytosol] + H+ [cytosol] + Phosphate [cytosol] + L-Proline [cytosol] | several | - | WP_083151268.1 and WP_083151271.1 and WP_083151277.1 | -
L-proline reversible transport via proton symport (periplasm) | H+ [periplasm] + L-Proline [periplasm] ⇌ H+ [cytosol] + L-Proline [cytosol] | several | - | WP_083149857.1 or WP_083154538.1 | -
Putrescine transport via ABC system (periplasm) | ATP [cytosol] + H2O [cytosol] + Putrescine [periplasm] → ADP [cytosol] + H+ [cytosol] + Phosphate [cytosol] + Putrescine [cytosol] | several | 3.6.3.31 | WP_083151380.1 or (WP_083151374.1 and WP_083151376.1 and WP_083151378.1 and WP_083157132.1) or (WP_083151374.1 and WP_083151376.1 and WP_083157132.1 and WP_083157134.1) or (WP_083151376.1 and WP_083157132.1 and WP_083157134.1 and WP_083157136.1) or (WP_083153301.1 and WP_083153303.1 and WP_083153305.1 and WP_083153307.1) | -
Putrescine transport in via proton symport | H+ [periplasm] + Putrescine [periplasm] → H+ [cytosol] + Putrescine [cytosol] | several | - | WP_083153883.1 | -
Pyruvate reversible transport via proton symport (periplasm) | H+ [periplasm] + Pyruvate [periplasm] ⇌ H+ [cytosol] + Pyruvate [cytosol] | several | - | WP_083152410.1 | -
Pyruvate transport via sodium symport | Sodium [periplasm] + Pyruvate [periplasm] → Sodium [cytosol] + Pyruvate [cytosol] | several | - | WP_083152410.1 | -
Salmochelin S4 transport via ABC system periplasm | ATP [cytosol] + H2O [cytosol] + Salmochelin-S4 [cytosol] → ADP [cytosol] + H+ [cytosol] + Phosphate [cytosol] + Salmochelin-S4 [periplasm] | several | - | WP_083149142.1 | -
Shikimate transport in via proton symport (periplasm) | H+ [periplasm] + Shikimate [periplasm] → H+ [cytosol] + Shikimate [cytosol] | several | - | WP_083155035.1 | -
L-threonine efflux transport via proton antiport (periplasm) | L-Threonine [cytosol] + H+ [periplasm] → H+ [cytosol] + L-Threonine [periplasm] | several | - | WP_083149774.1 or WP_083151528.1 | -
Uracil transport in via proton symport (periplasm) | H+ [periplasm] + Uracil [periplasm] → H+ [cytosol] + Uracil [cytosol] | several | - | WP_083156817.1 | -
L-arginine transport via ABC system (periplasm) | ATP [cytosol] + H2O [cytosol] + L-Arginine [periplasm] → ADP [cytosol] + L-Arginine [cytosol] + H+ [cytosol] + Phosphate [cytosol] | several | 3.6.3.21 | WP_083152880.1 and WP_083157026.1 | -
Arginine/ornithine antiporter (periplasm) | Ornithine [cytosol] + L-Arginine [periplasm] ⇌ L-Arginine [cytosol] + Ornithine [periplasm] | several | - | WP_083156081.1 | -
L-arginine transport out via proton antiport (cytoplasm to periplasm) | L-Arginine [cytosol] + H+ [periplasm] → H+ [cytosol] + L-Arginine [periplasm] | several | - | WP_083152980.1 | -
Arsenate reversible transport via symport (periplasm) | H+ [periplasm] + Arsenate [periplasm] ⇌ Arsenate [cytosol] + H+ [cytosol] | several | - | - | -
Arsenate transporter via sodium antiport (periplasm) | Arsenate [cytosol] + Sodium [periplasm] → Sodium [cytosol] + Arsenate [periplasm] | several | - | WP_083156794.1 | -
L-cysteine uptake via ABC system (periplasm) | ATP [cytosol] + H2O [cytosol] + L-Cysteine [periplasm] → ADP [cytosol] + L-Cysteine [cytosol] + H+ [cytosol] + Phosphate [cytosol] | several | 3.6.3.21 | WP_083152880.1 and WP_083152881.1 and WP_083153681.1 | -
L-cysteine export via facilitated transport | L-Cysteine [cytosol] → L-Cysteine [periplasm] | several | - | WP_083150329.1 | -
Iron (II) transport via ABC system (GTP) (periplasm) | GTP [cytosol] + H2O [cytosol] + Fe2+ [periplasm] → Fe2+ [cytosol] + GDP [cytosol] + H+ [cytosol] + Phosphate [cytosol] | several | - | WP_083155492.1 | -
Iron(II) transport out via antiport (periplasm) | Fe2+ [cytosol] + H+ [periplasm] + Potassium [periplasm] → H+ [cytosol] + Potassium [cytosol] + Fe2+ [periplasm] | several | - | - | -
Glutathione export via ABC system (cytoplasm to periplasm) | ATP [cytosol] + Reduced glutathione [cytosol] + H2O [cytosol] → ADP [cytosol] + H+ [cytosol] + Phosphate [cytosol] + Reduced glutathione [periplasm] | several | - | WP_083152112.1 | -
Reduced glutathione via ABC system (periplasm) | ATP [cytosol] + H2O [cytosol] + Reduced glutathione [periplasm] → ADP [cytosol] + Reduced glutathione [cytosol] + H+ [cytosol] + Phosphate [cytosol] | several | - | (WP_083152090.1 and WP_083157662.1 and WP_083157663.1 and WP_083157676.1) or (WP_083157662.1 and WP_083157663.1 and WP_083157664.1 and WP_083157676.1) | -
L-lysine transport via ABC system (periplasm) | ATP [cytosol] + H2O [cytosol] + L-Lysine [periplasm] → ADP [cytosol] + H+ [cytosol] + L-Lysine [cytosol] + Phosphate [cytosol] | several | 3.6.3.21 | WP_083152880.1 and WP_083157026.1 | -
L-lysine transport out via proton antiport (cytoplasm to periplasm) | L-Lysine [cytosol] + H+ [periplasm] → H+ [cytosol] + L-Lysine [periplasm] | several | - | WP_083152980.1 | -
Spermidine transport via ABC system (periplasm) | ATP [cytosol] + H2O [cytosol] + Spermidine [periplasm] → ADP [cytosol] + H+ [cytosol] + Phosphate [cytosol] + Spermidine [cytosol] | several | 3.6.3.31 | (WP_083151374.1 and WP_083151376.1 and WP_083151378.1 and WP_083157132.1) or (WP_083153301.1 and WP_083153303.1 and WP_083153305.1 and WP_083153307.1) | -
Spermidine transport out via proton antiport (periplasm) | Spermidine [cytosol] + H+ [periplasm] → H+ [cytosol] + Spermidine [periplasm] | several | - | - | -

Genes: WP_083150895.1, WP_083152410.1, WP_083156896.1, WP_083150193.1, WP_083152589.1, WP_083152493.1, WP_083152880.1, WP_083157026.1, WP_083156081.1, WP_083152980.1, WP_083156794.1, WP_083150058.1, WP_083150059.1, WP_083150060.1, WP_083152190.1, WP_083152193.1, WP_083149127.1, WP_083151268.1, WP_083151271.1, WP_083151277.1, WP_083154538.1, WP_083152881.1, WP_083153681.1, WP_083150329.1, WP_083152162.1, WP_083151313.1, WP_083151316.1, WP_083151525.1, WP_083149960.1, WP_083155492.1, WP_083149142.1, WP_083149153.1, WP_083151354.1, WP_083151139.1, WP_083152112.1, WP_083152090.1, WP_083157662.1, WP_083157663.1, WP_083157676.1, WP_083157664.1, WP_083151122.1, WP_083149210.1, WP_083149143.1, WP_083149857.1, WP_083151380.1, WP_083151374.1, WP_083151376.1, WP_083151378.1, WP_083157132.1, WP_083157134.1, WP_083157136.1, WP_083153301.1, WP_083153303.1, WP_083153305.1, WP_083153307.1, WP_083153883.1, WP_083155035.1, WP_083149774.1, WP_083151528.1, WP_083156817.1

Subsystem: Transport, Inner Membrane